Pectin degradation in Byssothecium circinans

Class: Glycan metabolism. Proteins placed by automatic annotation (unreviewed entries).

Sub-pathway: 2-dehydro-3-deoxy-D-gluconate from pectin
Step 1 of 5: pectinesterase (EC 3.1.1.11). Genes: CC80DRAFT_398890 (A0A6A5UBX7), CC80DRAFT_523018 (A0A6A5UHU6)
  [(1->4)-alpha-D-galacturonosyl methyl ester](n) + n H2O = [(1->4)-alpha-D-galacturonosyl](n) + n methanol + n H(+) [RHEA:22380]

Not placed at a step:
Other members. Genes: CC80DRAFT_534408 (A0A6A5TZY9), CC80DRAFT_467202 (A0A6A5U4X2)
